Organism: Cucumis sativus L.
Source: MapMan bin assignment (PLAZA 5.0)

Genes assigned to this bin (3):
- CsaV3_2G032270
- CsaV3_6G035870
- CsaV3_6G038980

MapMan bin: Protein modification > glycosylation > O-linked glycosylation > hydroxyproline O-linked glycosylation > hydroxyproline-O-arabinosyltransferase (HPAT)
Identifier: 18.1.2.1.1
Parent bin: Protein modification > glycosylation > O-linked glycosylation > hydroxyproline O-linked glycosylation
